N(7)-methylguanine-tRNA biosynthesis in Glaciimonas soli

Class: tRNA modification. Proteins placed by automatic annotation (unreviewed entries).

Member: tRNA (guanine(46)-N(7))-methyltransferase (EC 2.1.1.33). Genes: trmB (GEV47_17520, A0A843YYC9)
  guanosine(46) in tRNA + S-adenosyl-L-methionine = N(7)-methylguanosine(46) in tRNA + S-adenosyl-L-homocysteine [RHEA:42708]
